Phosphoglucomutase-1 (Uncharacterized protein, CELE_R05F9.6, UniProt Q21742)

Organism: Caenorhabditis elegans

Reactions catalysed
Glucose 1-phosphate <=> Glucose 6-phosphate
Ribose 1-phosphate <=> D-Ribose 5-phosphate